Selenocysteinyl-tRNA(Sec) biosynthesis in Alkalibacterium thalassium

Class: Aminoacyl-tRNA biosynthesis. Proteins placed by automatic annotation (unreviewed entries).

Sub-pathway: L-seryl-tRNA(Sec) from L-serine and tRNA(Sec)
Step 1 of 1: serine--tRNA ligase (EC 6.1.1.11). Genes: serS (SAMN04488098_105816, A0A1G9EDS1)
  tRNA(Sec) + L-serine + ATP = L-seryl-tRNA(Sec) + AMP + diphosphate + H(+) [RHEA:42580]
  tRNA(Ser) + L-serine + ATP = L-seryl-tRNA(Ser) + AMP + diphosphate + H(+) [RHEA:12292]
